Alginate biosynthesis in Hymenobacter sediminicola

Class: Glycan biosynthesis. Proteins placed by automatic annotation (unreviewed entries).

Other members. Genes: H4317_18445 (A0A7G7W6V6)
